Glycol salicylate Action Pathway (SMP0126550)

Organism: Homo sapiens
Category: Drug Action

Description:
Glycol salicylate, also known as 2-hydroxyethyl salicylate, is a drug from the salicylate group of drugs. It is a non-steroidal anti-inflammatory drug (NSAID). The structure of this molecule is the junction of salicylic acid and ethylene glycol. It is used to treat mild to moderate pain. It is only recommended for topical usage for the relief of muscular/rheumatic pain. Glycol salicylate acts by binding as an antagonist to both prostaglandin G/H synthase 1 (COX-1) and Prostaglandin G/H synthase 2 (COX-2) in the cyclooxygenase pathway. The cyclooxygenase pathway begins in the cytosol with phospholipids being converted into arachidonic acid by the action of phospholipase A2. The rest of the pathway occurs on the endoplasmic reticulum membrane, where prostaglandin G/H synthase 1 & 2 convert arachidonic acid into prostaglandin H2. Prostaglandin H2 can either be converted into thromboxane A2 via thromboxane A synthase, prostacyclin/prostaglandin I2 via prostacyclin synthase, or prostaglandin E2 via prostaglandin E synthase. COX-2 is an inducible enzyme, and during inflammation, it is responsible for prostaglandin synthesis. It leads to the formation of prostaglandin E2 which is responsible for contributing to the inflammatory response by activating immune cells and for increasing pain sensation by acting on pain fibers. The inhibition of COX-1 and COX-2 by glycol salicylate reduces the formation of prostaglandin H2 and therefore, prostaglandin E2 (PGE2). The low concentration of prostaglandin E2 attenuates the effect it has on stimulating immune cells and pain fibers, consequently reducing inflammation and pain. Glycol salicylate is administered as a topical patch or ointment/liquid.

Reactions among these elements:
1. Arachidonic acid + 2 Oxygen => Prostaglandin G2; catalyst: Prostaglandin G/H synthase 1 (PTGS1), Prostaglandin G/H synthase 2 (PTGS2)
2. Prostaglandin G2 => Prostaglandin H2 + Water; catalyst: Prostaglandin G/H synthase 1 (PTGS1), Prostaglandin G/H synthase 2 (PTGS2)
3. Prostaglandin H2 => Thromboxane A2; catalyst: Thromboxane-A synthase  (TBXAS1)
4. Prostaglandin H2 => Prostaglandin I2; catalyst: Prostacyclin synthase (PTGIS)
5. Prostaglandin H2 => Prostaglandin E2; catalyst: Prostaglandin E synthase (PTGES)
6. Arachidonic acid => Prostaglandin G2; catalyst: Prostaglandin G/H synthase 1 (PTGS1), Prostaglandin G/H synthase 2 (PTGS2)
7. Arachidonic acid => Prostaglandin H2; catalyst: Prostaglandin G/H synthase 1 (PTGS1), Prostaglandin G/H synthase 2 (PTGS2)

Proteins:
Prostaglandin G/H synthase 1 (PTGS1, P23219); Prostaglandin G/H synthase 2 (PTGS2, P35354); Prostaglandin E synthase (PTGES, O14684); Prostacyclin synthase (PTGIS, Q16647); Thromboxane-A synthase (TBXAS1, P24557); Cytosolic phospholipase A2 (PLA2G4A, P47712)

Compounds and other labels in the diagram:
Acceptor; Arachidonic acid; Calcium; Glutathione; Inhibition; Oxygen; Prostaglandin E2; Prostaglandin G2; Prostaglandin H2; Prostaglandin I2; Prostaglandins; Reduced acceptor; Thromboxane A2; Water

References:
PMID 29126136, PMID 7851817, PMID 19641282, PMID 19633779, PMID 7437270, PMID 17364628, PMID 9305847, PMID 10377395, PMID 10760517, PMID 8185632, PMID 11281454, PMID 11780052, PMID 1714723, PMID 1730669, PMID 7925341